# Vesicle trafficking > post-Golgi trafficking > vesicle tethering > Golgin-mediated tethering > golgin (GC5/TMF)

Organism: Digitaria exilis
Source: MapMan bin assignment (PLAZA 5.0)

Genes assigned to this bin (2):
- Dexi3A01G0016620
- Dexi3B01G0016950

Identifier: 22.3.4.10.6
Parent bin: Vesicle trafficking > post-Golgi trafficking > vesicle tethering > Golgin-mediated tethering
